IMP biosynthesis via de novo pathway in Faucicola atlantae

Class: Purine metabolism. Proteins placed by automatic annotation (unreviewed entries).

Sub-pathway: IMP from 5-formamido-1-(5-phospho-D-ribosyl)imidazole-4-carboxamide
Step 1 of 1: IMP cyclohydrolase (EC 3.5.4.10); phosphoribosylaminoimidazolecarboxamide formyltransferase (EC 2.1.2.3). Genes: purH (A9306_09770, A0A1B8QBP3)
  IMP + H2O = 5-formamido-1-(5-phospho-D-ribosyl)imidazole-4-carboxamide [RHEA:18445]
  (6R)-10-formyltetrahydrofolate + 5-amino-1-(5-phospho-beta-D-ribosyl)imidazole-4-carboxamide = 5-formamido-1-(5-phospho-D-ribosyl)imidazole-4-carboxamide + (6S)-5,6,7,8-tetrahydrofolate [RHEA:22192]

Sub-pathway: N(1)-(5-phospho-D-ribosyl)glycinamide from 5-phospho-alpha-D-ribose 1-diphosphate
Step 1 of 2: amidophosphoribosyltransferase (EC 2.4.2.14). Genes: purF (A9306_01160, A0A1B8QBH6)
  5-phospho-beta-D-ribosylamine + L-glutamate + diphosphate = 5-phospho-alpha-D-ribose 1-diphosphate + L-glutamine + H2O [RHEA:14905]
Step 2 of 2: phosphoribosylamine--glycine ligase (EC 6.3.4.13). Genes: purD (A9306_06355, A0A1B8QGP8)
  5-phospho-beta-D-ribosylamine + glycine + ATP = N(1)-(5-phospho-beta-D-ribosyl)glycinamide + ADP + phosphate + H(+) [RHEA:17453]

Sub-pathway: N(2)-formyl-N(1)-(5-phospho-D-ribosyl)glycinamide from N(1)-(5-phospho-D-ribosyl)glycinamide (10-formyl THF route)
Step 1 of 1: phosphoribosylglycinamide formyltransferase 1 (EC 2.1.2.2). Genes: purN (A9306_01630, A0A1B8QA04)
  N(1)-(5-phospho-beta-D-ribosyl)glycinamide + (6R)-10-formyltetrahydrofolate = N(2)-formyl-N(1)-(5-phospho-beta-D-ribosyl)glycinamide + (6S)-5,6,7,8-tetrahydrofolate + H(+) [RHEA:15053]

Sub-pathway: 5-amino-1-(5-phospho-D-ribosyl)imidazole from N(2)-formyl-N(1)-(5-phospho-D-ribosyl)glycinamide
Step 1 of 2: phosphoribosylformylglycinamidine synthase (EC 6.3.5.3). Genes: purL (A9306_01500, A0A1B8QA44)
  N(2)-formyl-N(1)-(5-phospho-beta-D-ribosyl)glycinamide + L-glutamine + ATP + H2O = 2-formamido-N(1)-(5-O-phospho-beta-D-ribosyl)acetamidine + L-glutamate + ADP + phosphate + H(+) [RHEA:17129]
Step 2 of 2: phosphoribosylformylglycinamidine cyclo-ligase (EC 6.3.3.1). Genes: purM (A9306_01625, A0A1B8QA02)
  2-formamido-N(1)-(5-O-phospho-beta-D-ribosyl)acetamidine + ATP = 5-amino-1-(5-phospho-beta-D-ribosyl)imidazole + ADP + phosphate + H(+) [RHEA:23032]

Sub-pathway: 5-amino-1-(5-phospho-D-ribosyl)imidazole-4-carboxylate from 5-amino-1-(5-phospho-D-ribosyl)imidazole (N5-CAIR route)
Step 1 of 2: 5-(carboxyamino)imidazole ribonucleotide synthase (EC 6.3.4.18). Genes: purK (A9306_05240, A0A1B8QJR9)
  5-amino-1-(5-phospho-beta-D-ribosyl)imidazole + hydrogencarbonate + ATP = 5-carboxyamino-1-(5-phospho-D-ribosyl)imidazole + ADP + phosphate + 2 H(+) [RHEA:19317]
Step 2 of 2: 5-(carboxyamino)imidazole ribonucleotide mutase (EC 5.4.99.18). Genes: purE (A9306_00465, A0A1B8QGX6)
  5-carboxyamino-1-(5-phospho-D-ribosyl)imidazole + H(+) = 5-amino-1-(5-phospho-D-ribosyl)imidazole-4-carboxylate [RHEA:13193]

Sub-pathway: 5-amino-1-(5-phospho-D-ribosyl)imidazole-4-carboxamide from 5-amino-1-(5-phospho-D-ribosyl)imidazole-4-carboxylate
Step 1 of 2: phosphoribosylaminoimidazolesuccinocarboxamide synthase (EC 6.3.2.6). Genes: purC (A9306_04650, A0A1B8QJX2)
  5-amino-1-(5-phospho-D-ribosyl)imidazole-4-carboxylate + L-aspartate + ATP = (2S)-2-[5-amino-1-(5-phospho-beta-D-ribosyl)imidazole-4-carboxamido]succinate + ADP + phosphate + 2 H(+) [RHEA:22628]
Step 2 of 2: adenylosuccinate lyase (EC 4.3.2.2). Genes: A9306_00240 (A0A1B8QK55)
  (2S)-2-[5-amino-1-(5-phospho-beta-D-ribosyl)imidazole-4-carboxamido]succinate = 5-amino-1-(5-phospho-beta-D-ribosyl)imidazole-4-carboxamide + fumarate [RHEA:23920]
  N(6)-(1,2-dicarboxyethyl)-AMP = fumarate + AMP [RHEA:16853]

Sub-pathway: formate from 10-formyl-5,6,7,8-tetrahydrofolate
Step 1 of 1: formyltetrahydrofolate deformylase (EC 3.5.1.10). Genes: purU (A9306_01960, A0A1B8Q9P8)
  (6R)-10-formyltetrahydrofolate + H2O = (6S)-5,6,7,8-tetrahydrofolate + formate + H(+) [RHEA:19833]
